Biotin biosynthesis in Cereibacter sphaeroides KD131 KCTC 12085

Genome GCF_000021005.1 (Alphaproteobacteria); 6 of 8 orthologous groups present.

- UbiE, Ubiquinone/menaquinone biosynthesis C-methylase UbiE/MenG (COG2226): RSKD131_RS03500 (WP_012643918.1, 271 aa), RSKD131_RS10075 (WP_002720903.1, 204 aa), RSKD131_RS10780 (WP_015921280.1, 210 aa), RSKD131_RS13315 (WP_002721909.1, 250 aa), RSKD131_RS14615 (WP_015921816.1, 209 aa)
- CypX, Cytochrome P450 (COG2124; EC 1.14.14.46): RSKD131_RS01270 (WP_012643589.1, 393 aa), RSKD131_RS03325 (WP_041669287.1, 440 aa), RSKD131_RS20635 (WP_244873235.1, 408 aa)
- BioF, 7-keto-8-aminopelargonate synthetase (COG0156; EC 2.3.1.47): RSKD131_RS03315 (WP_012643888.1, 396 aa), RSKD131_RS06285 (WP_041669471.1, 407 aa), RSKD131_RS15445 (WP_041670288.1, 407 aa)
- BioA, Adenosylmethionine-8-amino-7-oxononanoate aminotransferase (COG0161; EC 2.6.1.62): RSKD131_RS08255 (WP_015920914.1, 455 aa), RSKD131_RS11315 (WP_015921358.1, 460 aa), RSKD131_RS16710 (WP_012641016.1, 461 aa), RSKD131_RS17990 (WP_012641223.1, 467 aa), RSKD131_RS19980 (WP_015923087.1, 442 aa)
- BioB, Biotin synthase (COG0502; EC 2.8.1.6): RSKD131_RS01155 (WP_012643571.1, 328 aa)
- BirA2, Biotin-protein ligase (COG0340; EC 6.3.4.15): RSKD131_RS04075 (WP_041669333.1, 251 aa)
Not found in this genome: BioW (COG1424), BioD (COG0132)
